A KEGG organism pathway
Organism: Intestinimonas butyriciproducens (Prokaryotes > Bacteria > Clostridia > Intestinimonas)
Genes are placed on KEGG's reference pathway by orthology. The organism may not use every step.

## Reaction sequence 1 (genes listed for only part of it)
(1) Malonyl-[acyl-carrier protein] => Malonyl-[acp] methyl ester. Reaction R09543. No gene is listed for this step.
(2) Malonyl-[acp] methyl ester => 3-Ketoglutaryl-[acp] methyl ester. Malonyl-[acp] methyl ester + Malonyl-[acyl-carrier protein] <=> 3-Ketoglutaryl-[acp] methyl ester + CO2 + Acyl-carrier protein (R10115, EC 2.3.1.179). Catalysed by 3-oxoacyl-[acyl-carrier-protein] synthase II: IB211_02320c.
(3) 3-Ketoglutaryl-[acp] methyl ester => 3-Hydroxyglutaryl-[acp] methyl ester. 3-Ketoglutaryl-[acp] methyl ester + NADPH + H+ <=> 3-Hydroxyglutaryl-[acp] methyl ester + NADP+ (R10116, EC 1.1.1.100). Catalysed by 3-oxoacyl-[acyl-carrier protein] reductase: IB211_02321c, IB211_02389, IB211_00276c, IB211_01449c.
(4) 3-Hydroxyglutaryl-[acp] methyl ester => Enoylglutaryl-[acp] methyl ester. 3-Hydroxyglutaryl-[acp] methyl ester <=> Enoylglutaryl-[acp] methyl ester + H2O (R10117, EC 4.2.1.59). Catalysed by 3-hydroxyacyl-[acyl-carrier-protein] dehydratase: IB211_02319c.
(5) Enoylglutaryl-[acp] methyl ester => Glutaryl-[acp] methyl ester. Reaction R10118. No gene is listed for this step.
(6) Glutaryl-[acp] methyl ester => 3-Ketopimeloyl-[acp] methyl ester. Glutaryl-[acp] methyl ester + Malonyl-[acyl-carrier protein] <=> 3-Ketopimeloyl-[acp] methyl ester + CO2 + Acyl-carrier protein (R10119, EC 2.3.1.179). Catalysed by 3-oxoacyl-[acyl-carrier-protein] synthase II: IB211_02320c.
(7) 3-Ketopimeloyl-[acp] methyl ester => 3-Hydroxypimeloyl-[acp] methyl ester. 3-Ketopimeloyl-[acp] methyl ester + NADPH + H+ <=> 3-Hydroxypimeloyl-[acp] methyl ester + NADP+ (R10120, EC 1.1.1.100). Catalysed by 3-oxoacyl-[acyl-carrier protein] reductase: IB211_02321c, IB211_02389, IB211_00276c, IB211_01449c.
(8) 3-Hydroxypimeloyl-[acp] methyl ester => Enoylpimeloyl-[acp] methyl ester. 3-Hydroxypimeloyl-[acp] methyl ester <=> Enoylpimeloyl-[acp] methyl ester + H2O (R10121, EC 4.2.1.59). Catalysed by 3-hydroxyacyl-[acyl-carrier-protein] dehydratase: IB211_02319c.
(9) Enoylpimeloyl-[acp] methyl ester => Pimeloyl-[acyl-carrier protein] methyl ester. Reaction R10122. No gene is listed for this step.
(10) Pimeloyl-[acyl-carrier protein] methyl ester => Pimeloyl-[acyl-carrier protein]. Reaction R09725. No gene is listed for this step.

## Further reactions
- Biotin => Biotinyl-5'-AMP. ATP + Biotin <=> Diphosphate + Biotinyl-5'-AMP (R01074, EC 6.3.4.15). Catalysed by BirA family transcriptional regulator, biotin operon repressor / biotin---[acetyl-CoA-carboxylase] ligase: IB211_00416c.
- Biotinyl-5'-AMP => Holo-[carboxylase]. Biotinyl-5'-AMP + Apo-[carboxylase] <=> AMP + Holo-[carboxylase] (R05145, EC 6.3.4.15). Catalysed by BirA family transcriptional regulator, biotin operon repressor / biotin---[acetyl-CoA-carboxylase] ligase: IB211_00416c.

Name of this pathway: Biotin metabolism - Intestinimonas butyriciproducens
KEGG pathway ibu00780
Class: Metabolism > Metabolism of cofactors and vitamins

Biotin (vitamin H or vitamin B7) is the essential cofactor of biotin-dependent carboxylases, such as pyruvate carboxylase and acetyl-CoA carboxylase. Mammals cannot synthesize biotin, while in bacteria, fungi, and plants it is synthesized from pimelate thioester through different pathways. In E. coli and many organisms, pimelate thioester is derived from malonyl-ACP. The pathway starts with the methylation to malonyl-ACP methyl ester, followed by the fatty acid chain elongation cycle to form pimeloyl-ACP methyl ester, which is then demethylated to form pimeloyl-ACP. Pimeloyl-ACP is converted to biotin through the final four steps in the biotin bicyclic ring assembly, which are conserved among biotin-producing organisms. In B. subtilis, biotin is derived from pimeloyl-ACP formed by oxidative cleavage of long-chain acyl-ACPs. Some bacteria synthesize biotin from pimeloyl-CoA derived from pimelate. Biotin is covalently attached to biotin-dependent carboxylase by biotin protein ligase, also known as holocarboxylase synthase in mammals, to form an active holocarboxylase. After degradation of the biotinylated carboxylase into biocytin, it is further degraded by biotinidase to release free biotin, which is recycled in holocarboxylase synthesis. Biotin is catabolized by beta-oxidation of the valeric acid side chain or oxidation of sulfur in the heterocyclic ring.
